Dimethylallyl diphosphate biosynthesis in Luteitalea pratensis

Class: Isoprenoid biosynthesis. Proteins placed by automatic annotation (unreviewed entries).

Sub-pathway: dimethylallyl diphosphate from (2E)-4-hydroxy-3-methylbutenyl diphosphate
Step 1 of 1: 4-hydroxy-3-methylbut-2-enyl diphosphate reductase (EC 1.17.7.4). Genes: ispH (LuPra_04266, A0A143PQY0)
  dimethylallyl diphosphate + 2 oxidized [2Fe-2S]-[ferredoxin] + H2O = (2E)-4-hydroxy-3-methylbut-2-enyl diphosphate + 2 reduced [2Fe-2S]-[ferredoxin] + 2 H(+) [RHEA:24825]
  isopentenyl diphosphate + 2 oxidized [2Fe-2S]-[ferredoxin] + H2O = (2E)-4-hydroxy-3-methylbut-2-enyl diphosphate + 2 reduced [2Fe-2S]-[ferredoxin] + 2 H(+) [RHEA:24488]
